Organism: Rattus norvegicus
Source: TargetScanHuman 8.0
Method: default predictions from seed matches in 3' UTRs; a lower score predicts stronger repression; sites lie in this species' sequence aligned to the human 3' UTR, and genes are matched by the human symbol

Cumulative weighted context++ score -0.4 or lower (3):
- Cebpb (CCAAT/enhancer binding protein beta)
- Vsnl1 (visinin-like 1)
- Zeb2 (zinc finger E-box binding homeobox 2)

Score from -0.4 to -0.2 (28):
Arcn1, Arid2, Arl2bp, Cbx4, Ccne2, Cnbp, Eps8l2, Eya1, Fezf1, Golt1b, Hes1, Hgf, HSPE1-MOB4, Il23a, Kif20a, Ktn1, Lysmd3, Mob4, Nog, Npy1r, Nup107, Paxip1, Rab10, Rbfox3, Smim15,
Spag7, Tle4, Uchl3

Score weaker than -0.2, or not scored (458):
Abat, Abce1, Abr, AC012215.1, Acly, Actn4, Acvr2b, Adam10, Adamts3, Adcy5, Adgrl2, Adnp, Afap1l2, Aff1, Agfg2, Akirin1, Akt1, Amd1, Amfr, Ankrd40, Ankrd50, Ap2a1, Arhgap5, Arhgap6, Arhgef40,
Arid4a, Atmin, Atp11a, Atp8b2, Bace1, Baz2b, Bhlhe40, Bicd2, Bmp2, Bmp3, Bmper, Bmpr2, Bpnt2, Bsdc1, Bzw1, C11orf58, C17orf85, C3orf70, C5orf15, Cadm1, Cand1, Capza1, Capza2, Casr, Ccl22,
Ccnl1, Cd2ap, Cd47, Cdc42bpg, Cdc73, Cdh2, Cdh20, Cdk19, Cdyl2, Cebpa, Cep350, Cep41, Cfl2, Chd7, Chl1, Chrm2, Chsy1, Cilk1, Clic4, Clip4, Clstn3, Cnot2, Cnot6, Cnot7, Cntn4,
Creb1, Crebrf, Crk, Crtap, Crtc2, Csmd2, Csrnp3, Cybrd1, Cyp26b1, Dclk1, Dcp2, Dennd4a, Dennd5a, Diaph2, Dip2c, Dlg3, Dmd, Dmxl1, Dnajb5, Dnajc6, Dok6, Dr1, Dsel, Dyrk1a, E2f7,
Ebf1, Ece1, Edar, Efna5, Efnb2, Egln1, Eif2s2, Eif3a, Ep300, Epha8, Esrp1, Etv3, Etv5, Etv6, Faf2, Fam135a, Fam216a, Fbxl3, Fbxo42, Fgd6, Flrt3, Fnip1, Fosb, Foxg1, Foxn2,
Foxo1, Frmd5, Fyn, Fzd5, Fzd8, Gabpa, Gabpb2, Gabrb3, Gatad2b, Gbx2, Gfra2, Git2, Glg1, Golga1, Gopc, Gramd1b, Grem2, Gria1, Grin2a, Gtpbp1, Gtpbp10, Hao1, Hapln1, Hcfc1, Hcn1,
Hectd1, Heg1, Hlf, Homer1, Hoxa11, Hoxb3, Hoxd11, Hspa4, Hsph1, Id4, Igsf10, Il10, Il1rapl1, Inhbb, Ino80d, Ipo5, Iqsec2, Ireb2, Kcmf1, Kcnj14, Kcnj3, Kcnk12, Kcnn3, Kdr, KIAA0087,
KIAA1199, KIAA1432, KIAA1468, Kirrel1, Klf3, Klf7, Klf8, Klhl3, Kmt2a, Larp1, Larp4b, Lca5, Lcor, Ldlrad4, Lhx5, Limk1, Lin7a, Lpin1, Lrig1, Lrp1, Lrp1b, Lsamp, Mal2, Map2, Map2k6,
Mbnl2, Mbtd1, Med12l, Med13, Mef2d, Meis1, Met, Mex3a, Mgat3, Mgat4a, Mindy2, Mmp14, Mmp16, Mpp2, Msi2, Msl2, Msn, Msx1, Mtdh, Mylk, Mylk4, Myo9a, N4bp2, Nbr1, Ncoa2,
Ncoa3, Nf1, Nfia, Nfib, Nfix, Nfkbiz, Nhlrc2, Nipbl, Nmt1, Notum, Nptx1, Nptx2, Nr2f2, Nr6a1, Nrde2, Nrg2, Ntn1, Nuak1, Numbl, Ocrl, Onecut2, Opa1, Osbp, Osbpl1a, Oxr1,
Papola, Pappa, Pappa2, Parp8, Pax6, Pcdh10, Pcdh19, Pcdha1, Pcdha10, Pcdha11, Pcdha12, Pcdha13, Pcdha2, Pcdha3, Pcdha4, Pcdha5, Pcdha6, Pcdha7, Pcdha8, Pcdha9, Pcdhac1, Pcdhac2, Pcgf3, Pde4d, Pde7b,
Pdpk1, Peli1, Phf21a, Phrf1, Pianp, Pik3ca, Pikfyve, Pkia, Plat, Plcg1, Plppr4, Plxna2, Plxna4, Plxnc1, Pmpcb, Pnrc1, Pot1, Pou4f1, Ppargc1b, Ppm1a, Ppm1d, Ppm1f, Ppp1r12a, Ppp2r2c, Ppp2r5c,
Pptc7, Prkca, Prkg1, Prok2, Prrc2c, Pten, Ptpn12, Ptpn21, Ptprg, Purg, Qki, Rab1a, Rab2a, Rab3gap2, Rabgap1l, Rai1, Rap1a, Rapgef2, Rasa2, Rbm27, Rbm33, Rbm7, Rbms1, Rbpj, Rc3h1,
Rdx, Rer1, Rfx4, Rgs7bp, Rhoq, Rnf11, Rnf13, Rnf214, Rnf38, Rora, Rps6ka3, Rsbn1, Satb1, Scai, Scn2b, Scn5a, Scyl2, Sec23a, Sema5a, Sephs1, Setd1b, Setd2, Sez6, Sf1, Sgcb,
Shank3, Shisa6, Sik2, Slc24a2, Slc25a16, Slc30a1, Slc6a1, Slc6a11, Slc6a17, Slit3, Sltm, Smad6, Smarca1, Smarca5, Smg1, Sntb1, Sntb2, Snx17, Sox1, Sox14, Sox4, Sox8, Sp3, Spag9, Sppl2a,
Sppl3, Spred1, Srcin1, Srpk2, Srsf10, Srsf7, St3gal3, St8sia2, Stox2, Strn, Styx, Tafa1, Tafa2, Taok1, Tbc1d9, Tbx20, Tbx4, Tcf12, Tcf4, Tecpr2, Tenm1, Tet3, Tgfa, Tgfbr1, Tll2,
Tln1, Tln2, Tlx3, Tmem108, Tmem168, Tmem200c, Tmem65, Tnrc6a, Tnrc6b, Tpcn1, Trappc8, Trpm3, Trpv3, Ttc33, Ttll7, Tubb5, Tulp4, Tut4, Ubap1, Ube2e2, Ube2e3, Ube2h, Ubn2, Unc5d, Ust,
Vamp2, Vcan, Vegfc, Vwc2, Wbp4, Wdr20, Wnt2b, Wnt3, Yaf2, Yod1, Ythdf3, Zbtb38, Zbtb43, Zc3h7b, Zcchc14, Zcchc24, Zdhhc17, Zdhhc5, Zdhhc9, Zeb1, Zer1, Zfand5, Zfhx4, Zfp423, Zfp516,
Zfp521, Zfr, Zhx1, ZNF281, ZNF395, ZNF436, Zswim6, Zzz3

microRNA family: miR-369-3p (seed AUAAUAC)
Members: rno-miR-369-3p AAUAAUACAUGGUUGAUCUUU
